A KEGG organism pathway
Organism: Pontibacillus chungwhensis (Prokaryotes > Bacteria > Bacilli > Pontibacillus)
Genes are placed on KEGG's reference pathway by orthology. The organism may not use every step.

Reactions:
* Penicillin => 6-Aminopenicillanate. Penicillin + H2O <=> Carboxylate + 6-Aminopenicillanate (R02170, EC 3.5.1.11). Catalysed by penicillin G amidase: QNI29_08725.
* Penicillin => Penicilloic acid. Penicillin + H2O <=> Penicilloic acid (R06363, EC 3.5.2.6). Catalysed by beta-lactamase class A: QNI29_07155.

This pathway is Penicillin and cephalosporin biosynthesis - Pontibacillus chungwhensis.
KEGG pathway pchu00311
Class: Metabolism > Biosynthesis of other secondary metabolites

Penicillins (Penams) and cephalosporins (cephems) are beta-lactam antibiotics containing 6-aminopenicillanate (6-APA) and 7-aminocephalosporanate (7-ACA) nuclei, respectively. 6-APA and 7-ACA are key intermediates for a variety of semisynthetic penicillin and cephalosporin derivatives. Penicillins are produced only by fungi, while cephalosporins (including cephamycins) are produced by fungi and bacteria. Both antibiotics are synthesized from L-2-aminoadipate, L-cysteine and L-valine through a common pathway. It starts with the condensation of these three amino acids by the non-ribosomal peptide synthetase to form the tripeptide delta-(L-2-aminoadipyl)-L-cysteinyl-D-valine (ACV). The linear ACV tripeptide is then converted to bicyclic isopenicillin N by isopenicillin N synthase, in which the beta-lactam ring is formed. Isopenicillin N is the branch point of penicillin and cephalosporin pathways.
